MapMan bin: Protein homeostasis > ubiquitin-proteasome system > 26S proteasome > 19S regulatory particle > non-ATPase components > regulatory component RPN1
Species: Carpinus fangiana
Database: MapMan bin assignment (PLAZA 5.0)
Identifier: 19.2.5.2.2.1
Parent bin: Protein homeostasis > ubiquitin-proteasome system > 26S proteasome > 19S regulatory particle > non-ATPase components

Genes assigned to this bin (2):
- Cfa009488
- Cfa023332
